# Multi-process regulation > calcium-dependent signalling > SnRK2-interacting calcium sensor activities

Organism: Spirodela polyrhiza
Source: MapMan bin assignment (MapMan store resource 545)

Multi-process regulation > calcium-dependent signalling > SnRK2-interacting calcium sensor activities > SCS-clade calcium sensor (1):
spipo11g0043800

Multi-process regulation > calcium-dependent signalling > SnRK2-interacting calcium sensor activities > SRC1-clade calcium sensor (6):
- spipo12g0030100
- spipo12g0030300
- spipo12g0029900
- spipo12g0030200
- spipo12g0030000
- spipo15g0043700

Multi-process regulation > calcium-dependent signalling > SnRK2-interacting calcium sensor activities > SRC2-clade calcium sensor (6):
spipo12g0030300, spipo15g0043700, spipo12g0029900, spipo12g0030100, spipo12g0030000, spipo12g0030200

Identifier: 27.8.3
Parent bin: Multi-process regulation > calcium-dependent signalling
Child terms with annotated genes: Multi-process regulation > calcium-dependent signalling > SnRK2-interacting calcium sensor activities > SCS-clade calcium sensor (1); Multi-process regulation > calcium-dependent signalling > SnRK2-interacting calcium sensor activities > SRC1-clade calcium sensor (6); Multi-process regulation > calcium-dependent signalling > SnRK2-interacting calcium sensor activities > SRC2-clade calcium sensor (6)
